Organism: Flavisphingopyxis soli. Proteins placed by automatic annotation (unreviewed entries).

Sub-pathway: XMP from IMP
Step 1 of 1: IMP dehydrogenase (EC 1.1.1.205). Genes: guaB (FSZ31_08245, A0A5C6UBI1)
  IMP + NAD(+) + H2O = XMP + NADH + H(+) [RHEA:11708]

Pathway: XMP biosynthesis via de novo pathway (purine metabolism) in Flavisphingopyxis soli.
